D-Amino acid metabolism - Sinirhodobacter sp. HNIBRBA609
KEGG pathway sinr00470
Organism: Sinirhodobacter sp. HNIBRBA609 (Prokaryotes > Bacteria > Alphaproteobacteria > Paenirhodobacter)
The steps and any description are KEGG's general ones. This genome's genes are matched to them by orthology.
Class: Metabolism > Metabolism of other amino acids

Hydroxyproline degradation, trans-4-hydroxy-L-proline => 2-oxoglutarate (module M00948, partly present)
Step 1: Hydroxyproline <=> cis-4-Hydroxy-D-proline (R03296, EC 5.1.1.8). Catalysed by 4-hydroxyproline epimerase: O5O51_10075.
Step 2: cis-4-Hydroxy-D-proline => 1-Pyrroline-4-hydroxy-2-carboxylate. Reaction R11428. No gene is listed for this step.
Step 3: 1-Pyrroline-4-hydroxy-2-carboxylate => 2,5-Dioxopentanoate. 1-Pyrroline-4-hydroxy-2-carboxylate + H2O <=> 2,5-Dioxopentanoate + Ammonia (R02280, EC 3.5.4.22). Catalysed by 1-pyrroline-4-hydroxy-2-carboxylate deaminase: O5O51_10070.
Step 4: 2,5-Dioxopentanoate => 2-Oxoglutarate. 2,5-Dioxopentanoate + NADP+ + H2O <=> 2-Oxoglutarate + NADPH + H+ (R00264, EC 1.2.1.26). Catalysed by 2,5-dioxopentanoate dehydrogenase: O5O51_10020.

Further reactions
D-Ornithine <=> 5-Amino-2-oxopentanoic acid. D-Ornithine + 2-Oxo acid <=> 5-Amino-2-oxopentanoic acid + D-Amino acid (R02459, EC 2.6.1.21). Catalysed by D-alanine transaminase: O5O51_01735.
D-Arginine <=> 5-Guanidino-2-oxopentanoate. D-Arginine + 2-Oxo acid <=> 5-Guanidino-2-oxopentanoate + D-Amino acid (R02924, EC 2.6.1.21). Catalysed by D-alanine transaminase: O5O51_01735.
L-Alanine <=> D-Alanine (R00401, EC 5.1.1.1). Catalysed by alanine racemase: alr (O5O51_08780).
D-Alanine <=> Pyruvate. D-Alanine + 2-Oxoglutarate <=> Pyruvate + D-Glutamate (R01148, EC 2.6.1.21). Catalysed by D-alanine transaminase: O5O51_01735.
D-Alanine => D-Alanyl-D-alanine. ATP + 2 D-Alanine <=> ADP + Orthophosphate + D-Alanyl-D-alanine (R01150, EC 6.3.2.4). Catalysed by D-alanine-D-alanine ligase: O5O51_04525.
D-Alanine <=> Pyruvate. D-Amino acid + Pyruvate <=> 2-Oxo acid + D-Alanine (R01344, EC 2.6.1.21). Catalysed by D-alanine transaminase: O5O51_01735.
D-Glutamine => D-Glutamate. D-Glutamine + H2O <=> D-Glutamate + Ammonia (R01579, EC 3.5.1.2). Catalysed by phosphoribosylformylglycinamidine synthase subunit PurQ / glutaminase: purQ (O5O51_04770).
D-Glutamate => UDP-N-acetylmuramoyl-L-alanyl-D-glutamate. ATP + UDP-N-acetylmuramoyl-L-alanine + D-Glutamate <=> ADP + Orthophosphate + UDP-N-acetylmuramoyl-L-alanyl-D-glutamate (R02783, EC 6.3.2.9). Catalysed by UDP-N-acetylmuramoylalanine--D-glutamate ligase: murD (O5O51_04480).
D-Glutamate => N-Acetyl-D-glutamate. D-Glutamate + Acetyl-CoA <=> N-Acetyl-D-glutamate + CoA (R13096, EC 2.3.1.-). Catalysed by D-glutamate N-acetyltransferase: O5O51_01725.
N-Acetyl-D-glutamate <=> N-Acetyl-L-glutamate (R13097, EC 5.1.1.25). Catalysed by L-Ala-D/L-Glu epimerase / N-acetyl-D-glutamate racemase: O5O51_01730.
L-Glutamate <=> D-Glutamate (R00260, EC 5.1.1.3). Catalysed by glutamate racemase: O5O51_12470.
D-Phenylalanine <=> Phenylpyruvate. D-Phenylalanine + 2-Oxoglutarate <=> Phenylpyruvate + D-Glutamate (R01582, EC 2.6.1.21). Catalysed by D-alanine transaminase: O5O51_01735.
LL-2,6-Diaminoheptanedioate <=> meso-2,6-Diaminoheptanedioate (R02735, EC 5.1.1.7). Catalysed by diaminopimelate epimerase: dapF (O5O51_13640).
meso-2,6-Diaminoheptanedioate => L-Lysine. meso-2,6-Diaminoheptanedioate <=> L-Lysine + CO2 (R00451, EC 4.1.1.20). Catalysed by diaminopimelate decarboxylase: lysA (O5O51_01685).
D-Lysine => 6-Amino-2-oxohexanoate. D-Lysine + 2-Oxo acid <=> 6-Amino-2-oxohexanoate + D-Amino acid (R02851, EC 2.6.1.21). Catalysed by D-alanine transaminase: O5O51_01735.

Compounds on the reference map, across all species
Pyruvate; L-Glutamate; 2-Oxoglutarate; Oxaloacetate; Glycine; L-Alanine; L-Lysine; L-Aspartate; L-Arginine; L-Glutamine; L-Serine; L-Methionine; L-Ornithine; L-Phenylalanine; Acetaldehyde; L-Cysteine; D-Alanine; Putrescine; L-Histidine; L-Proline; Phenylpyruvate; L-Threonine; D-Glutamate; D-Aspartate; 5-Aminopentanoate; 2,5-Dioxopentanoate; D-Ornithine; N-Acetyl-L-glutamate; LL-2,6-Diaminoheptanedioate; meso-2,6-Diaminoheptanedioate; UDP-N-acetylmuramoyl-L-alanyl-D-glutamate; D-Lysine; D-Serine; D-Proline; D-Arginine; D-Cysteine; D-Glutamine; D-Threonine; D-Methionine; D-Alanyl-D-alanine; 5-Amino-2-oxopentanoic acid; Hydroxyproline; 4-Methylthio-2-oxobutanoic acid; Bacitracin; Cadaverine; D-Lombricine; 5-Oxo-D-proline; D-Phenylalanine; N-Phospho-D-lombricine; 6-Amino-2-oxohexanoate; 2-Amino-4-oxopentanoic acid; cis-4-Hydroxy-D-proline; 1-Pyrroline-2-carboxylate; 5-Guanidino-2-oxopentanoate; 5-D-Glutamyl-D-glutamyl-peptide; (2R,4S)-2,4-Diaminopentanoate; O-D-Alanyl-poly(ribitol phosphate); 1-Pyrroline-4-hydroxy-2-carboxylate; D-Alanyl-alanyl-poly(glycerolphosphate); (2R,5S)-2,5-Diaminohexanoate; N-Acetyl-D-phenylalanine; 2-Amino-5-oxohexanoate; Linatine; 2-Oxo-4-hydroxy-5-aminovalerate; Pyrrole-2-carboxylate; D-Histidine; Staphylopine; (2S)-2-Amino-4-{[(1R)-1-carboxy-2-(1H-imidazol-4-yl)ethyl]amino}butanoate; N-Acetyl-D-glutamate

Related pathways
Glycolysis / Gluconeogenesis; Citrate cycle (TCA cycle); Alanine, aspartate and glutamate metabolism; Glycine, serine and threonine metabolism; Cysteine and methionine metabolism; Lysine biosynthesis; Lysine degradation; Arginine and proline metabolism; Histidine metabolism; Phenylalanine metabolism; Peptidoglycan biosynthesis; Pyruvate metabolism
